Segawa Syndrome (SMP0125587, PW127151)

Organism: Homo sapiens
Category: Metabolite Pathway / Disease

Description
Segawa syndrome is a condition in which the affected individual has a clumsy or unusual gait, and experiences involuntary muscle contractions and uncontrolled movements (dystonia). Some cases are mild, while others can be severe. The beginning signs of this condition are dystonia in the legs, and clubfeet. The cause of this condition is a mutation in the GCH1 gene. Tetrahydrobiopterin is an important compound in the production of neurotransmitters, specifically dopamine and serotonin, and the processing of quite a few amino acids, The mutation on GCH1 causes GTP cyclohydrase 1 production to be reduced or absent which causes the first three steps of tetrahydrobiopterin biosynthesis to be compromised. Dopamine is imperative in maintaining smooth muscle movements, which is why patients with Segawa syndrome experience movement problems and an unusual gait.

Reactions among these elements
1. Sepiapterin + NADPH <= 7,8-Dihydroneopterin + NADP; enzyme: Sepiapterin reductase (SPR)
2. 7,8-Dihydroneopterin + NADPH <= NADP + Tetrahydrobiopterin + Water; enzyme: Dihydrofolate reductase (DHFR)
3. L-Tryptophan + Tetrahydrobiopterin + Oxygen => 5-Hydroxy-L-tryptophan + 4a-Hydroxytetrahydrobiopterin; enzyme: Tryptophan 5-hydroxylase 1 (TPH1)
4. 5-Hydroxy-L-tryptophan => Serotonin + Carbon dioxide; enzyme: Aromatic-L-amino-acid decarboxylase (DDC)
5. Tetrahydrobiopterin + NADP => Dihydrobiopterin + NADPH; enzyme: Dihydropteridine reductase (QDPR)
6. Sepiapterin + NADP <= 7,8-Dihydroneopterin + NADPH; enzyme: Carbonyl reductase [NADPH] 1 (CBR1)
7. Guanosine triphosphate + Water => Formic acid + Hydrogen Ion + Dihydroneopterin triphosphate; enzyme: GTP cyclohydrolase
8. Dihydroneopterin triphosphate => Dyspropterin + PPPi; enzyme: 6-pyruvoyl tetrahydrobiopterin synthase (PTS)
9. Dyspropterin + NADP => NADPH + 1-hydroxy-2-Oxopropyl tetrahydropterin; enzyme: Sepiapterin reductase (SPR)
10. Dyspropterin + NADP => 6-Lactoyltetrahydropterin + NADPH; enzyme: Sepiapterin reductase (SPR), Aldose reductase (AKR1B1), Carbonyl reductase [NADPH] 1 (CBR1)
11. 6-Lactoyltetrahydropterin + NAD <=> 1-hydroxy-2-Oxopropyl tetrahydropterin + NADH; enzyme: Sepiapterin reductase (SPR)
12. 6-Lactoyltetrahydropterin + NADP => Tetrahydrobiopterin + NADPH; enzyme: Sepiapterin reductase (SPR)
13. Guanosine triphosphate + Water => Formamidopyrimidine nucleoside triphosphate + Formic acid; enzyme: GTP cyclohydrolase (GCH1, GCHFR)
14. Formamidopyrimidine nucleoside triphosphate + Water => 2,5-Diaminopyrimidine nucleoside triphosphate  + Formic acid; enzyme: GTP cyclohydrolase (GCH1, GCHFR)
15. 2,5-Diaminopyrimidine nucleoside triphosphate  => 2,5-Diamino-6-(5'-triphosphoryl-3',4'-trihydroxy-2'-oxopentyl)-amino-4-oxopyrimidine; enzyme: GTP cyclohydrolase (GCH1, GCHFR)
16. 2,5-Diamino-6-(5'-triphosphoryl-3',4'-trihydroxy-2'-oxopentyl)-amino-4-oxopyrimidine => Dihydroneopterin triphosphate + Water; enzyme: GTP cyclohydrolase (GCH1, GCHFR)
17. L-Tyrosine => L-Dopa; enzyme: Tyrosine 3-monooxygenase (TH)
18. L-Dopa + Tetrahydrobiopterin + Oxygen => Dopamine + 4a-Hydroxytetrahydrobiopterin; enzyme: Aromatic-L-amino-acid decarboxylase (DDC)
19. L-Dopa => Dopamine + Carbon dioxide; enzyme: Aromatic-L-amino-acid decarboxylase (DDC)

Proteins
6-pyruvoyl tetrahydrobiopterin synthase (PTS, Q03393); Sepiapterin reductase (SPR, P35270); Aldose reductase (AKR1B1, P15121); Carbonyl reductase [NADPH] 1 (CBR1, P16152); Dihydrofolate reductase (DHFR, P00374); Dihydropteridine reductase (QDPR, P09417); Tyrosine 3-monooxygenase (TH, P07101); Aromatic-L-amino-acid decarboxylase (DDC, P20711); Tryptophan 5-hydroxylase 1 (TPH1, P17752)

Genes in the diagram
GCH1

Compounds and other labels in the diagram
1-hydroxy-2-Oxopropyl tetrahydropterin; 2,5-Diamino-6-(5'-triphosphoryl-3',4'-trihydroxy-2'-oxopentyl)-amino-4-oxopyrimidine; 2,5-Diaminopyrimidine nucleoside triphosphate ; 4a-Hydroxytetrahydrobiopterin; 5-Hydroxy-L-tryptophan; 6-Lactoyltetrahydropterin; 7,8-Dihydroneopterin; Carbon dioxide; Dihydrobiopterin; Dihydroneopterin triphosphate; Dopamine; Dyspropterin; Formamidopyrimidine nucleoside triphosphate; Formic acid; Guanosine triphosphate; L-Dopa; L-Tryptophan; L-Tyrosine; NAD; NADH; NADP; NADPH; Neopterin; Oxygen; Pyridoxal 5'-phosphate; Sepiapterin; Serotonin; Tetrahydrobiopterin; Water

References
PMID 945938, PMID 8163996, PMID 10585338, PMID 19491146, PMID 16338639, PMID 1520321, PMID 8068008, PMID 14702039, PMID 16572171